(R)-mevalonate biosynthesis in Lasallia pustulata

Class: Metabolic intermediate biosynthesis. Proteins placed by automatic annotation (unreviewed entries).

Sub-pathway: (R)-mevalonate from acetyl-CoA
Step 3 of 3: hydroxymethylglutaryl-CoA reductase (NADPH) (EC 1.1.1.34). Genes: A0A1W5CTH3
  (R)-mevalonate + 2 NADP(+) + CoA = (3S)-3-hydroxy-3-methylglutaryl-CoA + 2 NADPH + 2 H(+) [RHEA:15989]
